# External stimuli response > temperature > cold response > ICE-CBF cold acclimation transcriptional cascade > transcription factor (ICE1/2)

Organism: Coffea canephora
Source: MapMan bin assignment (PLAZA 5.0)

Genes assigned to this bin (2):
- Cc00_g12270
- Cc08_g01730

Identifier: 26.4.3.4.1
Parent bin: External stimuli response > temperature > cold response > ICE-CBF cold acclimation transcriptional cascade
